Organism: Dacryopinax primogenitus. Proteins placed by automatic annotation (unreviewed entries).

Other members. Genes: DACRYDRAFT_85186 (M5FPM9), DACRYDRAFT_89000 (M5GCT0)

Pathway: D-erythroascorbate biosynthesis (cofactor biosynthesis) in Dacryopinax primogenitus.
